# Chromohalobacter canadensis ATCC 43984

Carbohydrate-active enzymes of this genome, by CAZy family (locus or protein name [GenBank protein]).
Taxonomy ID: 141389
Lineage: cellular organisms; Bacteria; Pseudomonadati; Pseudomonadota; Gammaproteobacteria; Oceanospirillales; Halomonadaceae; Chromohalobacter
Glycoside Hydrolases (GH) in 19 proteins; GlycosylTransferases (GT) in 35 proteins; Polysaccharide Lyases (PL) in 3 proteins; Carbohydrate Esterases (CE) in 3 proteins; Carbohydrate-Binding Modules (CBM) in 5 proteins

GH3
  SR908_01270 (NagZ) [WQH09322.1]
GH13
  SR908_03595 [WQH09756.1]
GH15
  SR908_03850 [WQH09805.1]
GH16
  SR908_11165 [WQH08044.1]
GH23
  SR908_03180 [WQH09676.1]
  SR908_11625 (MltF) [WQH08132.1]
GH23+CBM50
  SR908_00610 [WQH09198.1]
GH36
  SR908_16170 [WQH08981.1]
GH42
  SR908_16165 [WQH08980.1]
GH43+CBM91
  SR908_13315 [WQH08447.1]
GH73
  SR908_00735 (FlgJ) [WQH09222.1]
GH102
  SR908_08315 [WQH10662.1]
GH103
  SR908_15110 (MltB) [WQH08778.1]
  SR908_12025 [WQH08198.1]
GH186
  SR908_14115 [WQH08600.1]
  SR908_07050 [WQH10421.1]
GHnc
  SR908_03165 [WQH09673.1]
  SR908_15395 (MltG) [WQH08833.1]
  SR908_15115 [WQH08779.1]
GT1
  SR908_15910 (fragment) [WQH08932.1]
  SR908_15905 (fragment) [WQH08931.1]
GT2
  SR908_14120 (MdoH) [WQH08601.1]
  SR908_15900 [WQH08930.1]
  SR908_15885 [WQH08927.1]
  SR908_16455 [WQH09036.1]
  SR908_04685 [WQH09965.1]
  SR908_13195 [WQH08423.1]
  SR908_08560 [WQH10710.1]
  SR908_13930 [WQH08566.1]
  SR908_04305 [WQH09891.1]
GT2+GT4
  SR908_15835 [WQH08918.1]
GT4
  SR908_04785 [WQH09985.1]
  SR908_16060 [WQH08960.1]
  SR908_13785 [WQH08537.1]
  SR908_16085 [WQH08965.1]
  SR908_01520 [WQH09368.1]
  SR908_16670 [WQH09074.1]
  SR908_08570 [WQH07562.1]
  SR908_13495 [WQH08482.1]
  SR908_16420 [WQH09029.1]
  SR908_16075 [WQH08963.1]
GT9
  SR908_08565 [WQH07561.1]
  SR908_08580 [WQH07564.1]
  SR908_08550 (WaaF) [WQH10708.1]
GT19
  SR908_10405 (LpxB) [WQH07897.1]
GT20
  SR908_03855 [WQH09806.1]
GT28
  SR908_01855 (MurG) [WQH09429.1]
GT30
  SR908_08590 (WaaA) [WQH07566.1]
GT51
  SR908_10555 [WQH07927.1]
  SR908_12625 (MtgA) [WQH08311.1]
GT81
  SR908_03680 [WQH09773.1]
GT119
  SR908_01860 (FtsW) [WQH09430.1]
GTnc
  SR908_11155 [WQH08042.1]
PL5
  SR908_13180 [WQH08420.1]
PL14
  SR908_13185 [WQH08421.1]
PL38
  SR908_15895 [WQH08929.1]
CE4
  SR908_07595 (PuuE) [WQH10526.1]
CE9
  SR908_13805 (NagA) [WQH08541.1]
CE11
  SR908_01825 (LpxC) [WQH09423.1]
CBM50
  SR908_16675 [WQH09075.1]
  SR908_03780 [WQH09791.1]
  SR908_14060 [WQH08590.1]